A KEGG organism pathway
Organism: Mycolicibacterium helvum (Prokaryotes > Bacteria > Actinomycetota > Mycolicibacterium)
Projected from a reference pathway through KEGG orthologs, so not all of it need apply to this organism.

Reactions:
* 1D-myo-Inositol 3-phosphate => myo-Inositol. 1D-myo-Inositol 3-phosphate + H2O <=> myo-Inositol + Orthophosphate (R01187, EC 3.1.3.25). Catalysed by myo-inositol-1(or 4)-monophosphatase: suhB (MHEL_45730), MHEL_47110, impA (MHEL_56440).
* Inositol 1-phosphate => myo-Inositol. Inositol 1-phosphate + H2O <=> myo-Inositol + Orthophosphate (R01185, EC 3.1.3.25). Catalysed by myo-inositol-1(or 4)-monophosphatase: suhB, MHEL_47110, impA.
* myo-Inositol <=> 2,4,6/3,5-Pentahydroxycyclohexanone. myo-Inositol + NAD+ <=> 2,4,6/3,5-Pentahydroxycyclohexanone + NADH + H+ (R01183, EC 1.1.1.18). Catalysed by myo-inositol 2-dehydrogenase / D-chiro-inositol 1-dehydrogenase: MHEL_02220, iolG (MHEL_02380).
* 2,4,6/3,5-Pentahydroxycyclohexanone <=> 3D-3,5/4-Trihydroxycyclohexane-1,2-dione. 2,4,6/3,5-Pentahydroxycyclohexanone <=> 3D-3,5/4-Trihydroxycyclohexane-1,2-dione + H2O (R02782, EC 4.2.1.44). Catalysed by inosose dehydratase: MHEL_02230, MHEL_02370.
* 3D-3,5/4-Trihydroxycyclohexane-1,2-dione => 5-Deoxy-D-glucuronate. 3D-3,5/4-Trihydroxycyclohexane-1,2-dione + H2O <=> 5-Deoxy-D-glucuronate (R08603, EC 3.7.1.22). Catalysed by 3D-(3,5/4)-trihydroxycyclohexane-1,2-dione acylhydrolase (decyclizing): MHEL_02360.
* 5-Deoxy-D-glucuronate <=> 2-Deoxy-5-keto-D-gluconic acid (R08503, EC 5.3.1.30). Catalysed by 5-deoxy-glucuronate isomerase: MHEL_02350.
* 2-Deoxy-5-keto-D-gluconic acid => 2-Deoxy-5-keto-D-gluconic acid 6-phosphate. 2-Deoxy-5-keto-D-gluconic acid + ATP <=> 2-Deoxy-5-keto-D-gluconic acid 6-phosphate + ADP (R05661, EC 2.7.1.92). Catalysed by 5-dehydro-2-deoxygluconokinase: MHEL_02330.
* 3-Oxopropanoate => Acetyl-CoA. 3-Oxopropanoate + CoA + NAD+ <=> Acetyl-CoA + CO2 + NADH + H+ (R00705, EC 1.2.1.18, 1.2.1.27). Catalysed by malonate-semialdehyde dehydrogenase (acetylating) / methylmalonate-semialdehyde dehydrogenase: mmsA_1 (MHEL_11320), mmsA_2 (MHEL_51000), mmsA_3 (MHEL_51530).
* 3-Oxopropanoate => Acetyl-CoA. 3-Oxopropanoate + CoA + NADP+ <=> Acetyl-CoA + CO2 + NADPH + H+ (R00706, EC 1.2.1.18). Catalysed by malonate-semialdehyde dehydrogenase (acetylating) / methylmalonate-semialdehyde dehydrogenase: mmsA_1, mmsA_2, mmsA_3.
* Glycerone phosphate => D-Glyceraldehyde 3-phosphate. D-Glyceraldehyde 3-phosphate <=> Glycerone phosphate (R01015, EC 5.3.1.1). Catalysed by triosephosphate isomerase (TIM): tpiA (MHEL_48470).
* 1D-myo-Inositol 3-phosphate => 1-Phosphatidyl-1D-myo-inositol 3-phosphate. 1D-myo-Inositol 3-phosphate + CDP-diacylglycerol <=> 1-Phosphatidyl-1D-myo-inositol 3-phosphate + CMP (R13328, EC 2.7.8.-). Catalysed by phosphatidylinositol phosphate synthase: MHEL_46480.
* myo-Inositol 4-phosphate => myo-Inositol. myo-Inositol 4-phosphate + H2O <=> myo-Inositol + Orthophosphate (R01186, EC 3.1.3.25). Catalysed by myo-inositol-1(or 4)-monophosphatase: suhB, MHEL_47110, impA.
* D-Glucose 6-phosphate <=> 1D-myo-Inositol 3-phosphate (R07324, EC 5.5.1.4). Catalysed by myo-inositol-1-phosphate synthase: MHEL_22430.
* 1D-chiro-Inositol <=> 1-Keto-D-chiro-inositol. 1D-chiro-Inositol + NAD+ <=> 1-Keto-D-chiro-inositol + NADH + H+ (R09951, EC 1.1.1.369). Catalysed by myo-inositol 2-dehydrogenase / D-chiro-inositol 1-dehydrogenase: MHEL_02220, iolG.

Compounds on the reference map, across all species:
Acetyl-CoA; D-Glucose 6-phosphate; Glycerone phosphate; D-Glyceraldehyde 3-phosphate; myo-Inositol; D-Glucuronate; 3-Oxopropanoate; D-Tagaturonate; 1,2-Diacyl-sn-glycerol; 2,4,6/3,5-Pentahydroxycyclohexanone; Inositol 1-phosphate; 1-Phosphatidyl-D-myo-inositol; Phytic acid; 1D-myo-Inositol 1,4-bisphosphate; 1D-myo-Inositol 1,3,4-trisphosphate; D-myo-Inositol 1,4,5-trisphosphate; 1D-myo-Inositol 1,3,4,5-tetrakisphosphate; 1-Phosphatidyl-1D-myo-inositol 4-phosphate; 1D-myo-Inositol 1,3,4,5,6-pentakisphosphate; myo-Inositol 4-phosphate; D-Bornesitol; L-Bornesitol; 1D-myo-Inositol 3-phosphate; D-myo-Inositol 1,3-bisphosphate; D-myo-Inositol 3,4-bisphosphate; 3D-3,5/4-Trihydroxycyclohexane-1,2-dione; 1D-myo-Inositol 1,3,4,6-tetrakisphosphate; 1D-myo-Inositol 3,4,5,6-tetrakisphosphate; 1-Phosphatidyl-1D-myo-inositol 3-phosphate; D-myo-Inositol 1,2,4,5,6-pentakisphosphate; Inositol 1,2,3,5,6-pentakisphosphate; 1-Phosphatidyl-D-myo-inositol 4,5-bisphosphate; Phosphatidylinositol-3,4,5-trisphosphate; scyllo-Inositol; 2-Deoxy-5-keto-D-gluconic acid; 2-Deoxy-5-keto-D-gluconic acid 6-phosphate; 1-Phosphatidyl-1D-myo-inositol 3,4-bisphosphate; 1D-myo-Inositol 1,4,5,6-tetrakisphosphate; 1-Phosphatidyl-1D-myo-inositol 3,5-bisphosphate; 1-Phosphatidyl-1D-myo-inositol 5-phosphate; 5-Deoxy-D-glucuronate; CDP-1L-myo-inositol; Bis(1L-myo-inositol)-3,1'-phosphate 1-phosphate; 1D-chiro-Inositol; 1-Keto-D-chiro-inositol; 3-Dehydro-scyllo-inosose; 5-Dehydro-L-gluconate

The pathway described above: Inositol phosphate metabolism - Mycolicibacterium helvum
KEGG pathway mhev00562
Class: Metabolism > Carbohydrate metabolism

Related pathways:
* Glycolysis / Gluconeogenesis; Citrate cycle (TCA cycle); Pentose and glucuronate interconversions; Glycerophospholipid metabolism
